Organism: Bacteroides helcogenes P 36-108. Proteins placed by automatic annotation (unreviewed entries).

Member: fructose-bisphosphatase (EC 3.1.3.11). Genes: fbp (Bache_2731, E6SWY8)
  beta-D-fructose 1,6-bisphosphate + H2O = beta-D-fructose 6-phosphate + phosphate [RHEA:11064]
Member: glucose-6-phosphate isomerase (EC 5.3.1.9). Genes: pgi (Bache_3340, E6ST58)
  alpha-D-glucose 6-phosphate = beta-D-fructose 6-phosphate [RHEA:11816]
Member: triose-phosphate isomerase (EC 5.3.1.1). Genes: tpiA (Bache_0080, E6SRV1)
  D-glyceraldehyde 3-phosphate = dihydroxyacetone phosphate [RHEA:18585]
Member: phosphoenolpyruvate carboxykinase (ATP) (EC 4.1.1.49). Genes: pckA (Bache_0916, E6SQ26)
  oxaloacetate + ATP = phosphoenolpyruvate + ADP + CO2 [RHEA:18617]

Pathway: gluconeogenesis (carbohydrate biosynthesis) in Bacteroides helcogenes P 36-108.
